UDP-L-arabinose biosynthesis and transport

Organism: Triticum aestivum
Source: Plant Reactome R-TAE-1119574; GO: UDP-L-arabinose biosynthetic process (GO:0033358)

Inferred computationally, by protein orthology, from the curated rice pathway; names of forms and residue numbers follow that pathway's proteins.

Parent pathway: Carbohydrate metabolism

Steps, following the curated links (steps without a link are placed after those that make their inputs):

Reaction 1: UDP-glucose + 2 NAD+ + H2O -->UDP-glucuronate + 2 NADH + 2 H+
Reaction: UDP-Glc + 2 NAD+ + H2O → UDP-GlcA + 2 H+ + 2 NADH
Compartment: cytosol
Catalyst: UGD, UDP-glucose 6-dehydrogenase activity (EC 1.1.1.22)
Where:
  UDP-Glc = UDP-alpha-D-glucose(2-)
  UDP-GlcA = UDP-alpha-D-glucuronate(3-)
  UGD = any of Homologues of UGD1, Homologues of UGD2, Homologues of UDP-glucose 6-dehydrogenase (LOC_OS12G25690.1)
  Homologues of UGD1 = any of LOC123091483, LOC123086512, LOC123096447
  Homologues of UGD2 = any of LOC123094483, LOC123082266, LOC123099576
  Homologues of UDP-glucose 6-dehydrogenase (LOC_OS12G25690.1) = any of LOC123090881, LOC123095906, LOC123122887, TraesCS4A02G264600, LOC123113372, LOC123105079

Reaction 2: Transport of UDP-glucuronate from cyt to golgi lumen
Reaction: UDP-GlcA [cytosol] → UDP-GlcA [Golgi lumen]
Catalyst: Homologues of UUAT1 [Golgi membrane], UDP-glucuronate transmembrane transporter activity
Where:
  Homologues of UUAT1 = any of LOC123188686, LOC123180177, LOC123107450

Reaction 3: UDP-D-glucuronate + H+ -->UDP-D-xylose + CO2
Reaction: H+ + UDP-GlcA → UDP-Xyl + CO2
Compartment: Golgi lumen
Catalyst: Homologues of UXS, UDP-D-apiose synthase activity
Where:
  UDP-Xyl = UDP-alpha-D-xylose(2-)
  Homologues of UXS = any of TraesCS3A02G520600, LOC123072790, LOC123080956

Reaction 4: L-arabinose-->beta-L-arabinose 1-phosphate
Reaction: L-arabinose + ATP → beta-L-arabinose 1-phosphate + ADP
Compartment: cytosol
Catalyst: Homologues of L-arabinokinase-1, L-arabinokinase activity (EC 2.7.1.46)
Where:
  L-arabinose = L-arabinopyranose
  Homologues of L-arabinokinase-1 = any of TraesCS6A02G112800, TraesCS6B02G141400, LOC123143751
Next: step 5

Reaction 5: beta-L-arabinose 1-phosphate+UTP->UDP-L-arabinose+diphosphate
Reaction: UTP + beta-L-arabinose 1-phosphate + H+ → PPi + UDP-beta-L-arabinopyranose
Compartment: cytosol
Catalyst: Homologues of USP, L-arabinokinase activity (EC 2.7.1.46)
Where:
  Homologues of USP = any of LOC123157133, LOC123163925, LOC123148643

Reaction 6: UDP-arabinofuranose->UDP-L-arabinose
Reaction: UDP-beta-L-arabinofuranose → UDP-beta-L-arabinopyranose
Compartment: cytosol
Catalyst: UAM [Golgi membrane], UDP-arabinopyranose mutase activity (EC 5.4.99.30)
Where:
  UAM = complex of Homologues of UAM1/RGP1, Homologues of UAM2/RGP2, Homologues of UAM3/RGP3
  Homologues of UAM1/RGP1 = any of LOC123097184, LOC123091799, LOC543332
  Homologues of UAM2/RGP2 = any of LOC123190672, LOC543331, LOC123046997
  Homologues of UAM3/RGP3 = any of TraesCS2D02G181700, TraesCS2A02G174400, TraesCS2B02G200900

Reaction 7: UDP-L-arabinopyranose->UDP-Xyl
Reaction: UDP-beta-L-arabinopyranose → UDP-Xyl
Compartment: Golgi lumen
Catalyst: UEL [Golgi membrane], UDP-arabinose 4-epimerase activity (EC 5.1.3.5)
Where:
  UEL = any of Homologues of UEL-1, Homologues of UEL-2, Homologues of UEL-3
  Homologues of UEL-1 = any of LOC123122101, LOC123104334, LOC123112614
  Homologues of UEL-2 = any of LOC123046728, LOC123054575, LOC123190441
  Homologues of UEL-3 = any of LOC123147466, LOC123156872, LOC123165617

Reaction 8: UDP-Xyl->UDP-L-arabinopyranose
Reaction: UDP-Xyl → UDP-beta-L-arabinopyranose
Compartment: Golgi lumen

Reaction 9: UDP-L-arabinose--->UDP-arabinofuranose
Reaction: UDP-beta-L-arabinopyranose → UDP-beta-L-arabinofuranose
Compartment: cytosol

Reaction 10: transport of UDP-AraF from cyt to Golgi
Reaction: UDP-beta-L-arabinofuranose [cytosol] → UDP-beta-L-arabinofuranose [Golgi lumen]
Catalyst: UAfT [Golgi membrane], arabinose transmembrane transporter activity
Where:
  UAfT = any of Homologues of UAfT-1, Homologues of UAfT-2, Homologues of UAfT-3
  Homologues of UAfT-1 = any of LOC123062328, LOC123079464, LOC123071092
  Homologues of UAfT-2 = any of LOC123060806, LOC123137913
  Homologues of UAfT-3 = any of LOC123106843, LOC123124613, LOC123115949

Members (50): LOC123046728, LOC123046997, LOC123054575, LOC123060806, LOC123062328, LOC123071092, LOC123072790, LOC123079464, LOC123080956, LOC123082266, LOC123086512, LOC123090881, LOC123091483, LOC123091799, LOC123094483, LOC123095906, LOC123096447, LOC123097184, LOC123099576, LOC123104334, LOC123105079, LOC123106843, LOC123107450, LOC123112614, LOC123113372, LOC123115949, LOC123122101, LOC123122887, LOC123124613, LOC123137913, LOC123143751, LOC123147466, LOC123148643, LOC123156872, LOC123157133, LOC123163925, LOC123165617, LOC123180177, LOC123188686, LOC123190441, LOC123190672, LOC543331, LOC543332, TraesCS2A02G174400, TraesCS2B02G200900, TraesCS2D02G181700, TraesCS3A02G520600, TraesCS4A02G264600, TraesCS6A02G112800, TraesCS6B02G141400